FAD biosynthesis in Methylobacter tundripaludum SV96

Class: Cofactor biosynthesis. Proteins placed by automatic annotation (unreviewed entries).

Sub-pathway: FAD from FMN
Step 1 of 1: FAD synthase (EC 2.7.7.2); riboflavin kinase (EC 2.7.1.26). Genes: Mettu_1554 (G3IUK7)
  FMN + ATP + H(+) = FAD + diphosphate [RHEA:17237]
  riboflavin + ATP = FMN + ADP + H(+) [RHEA:14357]
